# Methane metabolism - Comamonas serinivorans
KEGG pathway cser00680
Organism: Comamonas serinivorans (Prokaryotes > Bacteria > Betaproteobacteria > Comamonas)
Derived from the reference map by orthology, which does not show that the pathway is active here.
Class: Metabolism > Energy metabolism

Methane is metabolized principally by methanotrophs and methanogens in the global carbon cycle. Methanotrophs consume methane as the only source of carbon, while methanogens produce methane as a metabolic byproduct. Methylotrophs, which are microorganisms that can obtain energy for growth by oxidizing one-carbon compounds, such as methanol and methane, are situated between methanotrophs and methanogens. Methanogens can obtain energy for growth by converting a limited number of substrates to methane under anaerobic conditions. Three types of methanogenic pathways are known: CO2 to methane, methanol to methane, and acetate to methane. Methanogens use 2-mercaptoethanesulfonate (CoM; coenzyme M) as the terminal methyl carrier in methanogenesis and have four enzymes for CoM biosynthesis. Coenzyme B-Coenzyme M heterodisulfide reductase (Hdr), requiring for the final reaction steps of methanogenic pathway, is divided into two types: cytoplasmic HdrABC in most methanogens and membrane-bound HdrED in Methanosarcina species. In methanotrophs and methyltrophs methane is oxidized to form formaldehyde, which is at the diverging point for further oxidation to CO2 for energy source and assimilation for biosynthesis. There are three pathways that convert formaldehyde to C2 or C3 compounds: serine pathway, ribulose monophosphate pathway, and xylulose monophosphate pathway. The first two pathways are found in prokaryotes and the third is found in yeast. As a special case of methylotrophs, various amines can be used as carbon sources in trimethylamine metabolism.

Serine biosynthesis, glycerate-3P => serine (module M00020, complete in this genome)
1) 3-Phospho-D-glycerate => 3-Phosphonooxypyruvate. 3-Phospho-D-glycerate + NAD+ <=> 3-Phosphonooxypyruvate + NADH + H+ (R01513, EC 1.1.1.95). Catalysed by D-3-phosphoglycerate dehydrogenase / 2-oxoglutarate reductase: CCO03_07465, CCO03_12975.
2) 3-Phosphonooxypyruvate => O-Phospho-L-serine. O-Phospho-L-serine + 2-Oxoglutarate <=> 3-Phosphonooxypyruvate + L-Glutamate (R04173, EC 2.6.1.52). Catalysed by phosphoserine aminotransferase: CCO03_17210.
3) O-Phospho-L-serine => L-Serine. O-Phospho-L-serine + H2O <=> L-Serine + Orthophosphate (R00582, EC 3.1.3.3). Catalysed by phosphoserine phosphatase: CCO03_07855.

Formaldehyde assimilation, ribulose monophosphate pathway (module M00345, partly present)
1) D-Ribulose 5-phosphate + Formaldehyde <=> D-arabino-Hex-3-ulose 6-phosphate (R05338, EC 4.1.2.43). Catalysed by 3-hexulose-6-phosphate synthase / 6-phospho-3-hexuloisomerase: CCO03_04105.
2) D-arabino-Hex-3-ulose 6-phosphate <=> D-Fructose 6-phosphate (R05339, EC 5.3.1.27). Catalysed by 3-hexulose-6-phosphate synthase / 6-phospho-3-hexuloisomerase: CCO03_04105.
3) D-Fructose 6-phosphate => D-Fructose 1,6-bisphosphate. ATP + D-Fructose 6-phosphate <=> ADP + D-Fructose 1,6-bisphosphate (R00756, EC 2.7.1.11). Catalysed by ATP-dependent phosphofructokinase / diphosphate-dependent phosphofructokinase: CCO03_15025.
4) D-Fructose 1,6-bisphosphate <=> D-Glyceraldehyde 3-phosphate. D-Fructose 1,6-bisphosphate <=> Glycerone phosphate + D-Glyceraldehyde 3-phosphate (R01068, EC 4.1.2.13). Catalysed by fructose-bisphosphate aldolase, class I: CCO03_00975.

Further reactions
  Glycine => L-Serine. 5,10-Methylenetetrahydrofolate + Glycine + H2O <=> Tetrahydrofolate + L-Serine (R00945, EC 2.1.2.1). Catalysed by glycine hydroxymethyltransferase: glyA (CCO03_11360).
  D-Glycerate => 2-Phospho-D-glycerate. D-Glycerate + ATP <=> 2-Phospho-D-glycerate + ADP (R08572, EC 2.7.1.165). Catalysed by glycerate 2-kinase: CCO03_07920.
  2-Phospho-D-glycerate <=> Phosphoenolpyruvate. 2-Phospho-D-glycerate <=> Phosphoenolpyruvate + H2O (R00658, EC 4.2.1.11). Catalysed by enolase 1/2/3: CCO03_11165.
  Oxaloacetate => (S)-Malate. (S)-Malate + NAD+ <=> Oxaloacetate + NADH + H+ (R00342, EC 1.1.1.37). Catalysed by malate dehydrogenase: CCO03_12935.
  Acetate <=> Acetyl-CoA. ATP + Acetate + CoA <=> AMP + Diphosphate + Acetyl-CoA (R00235, EC 6.2.1.1). Catalysed by acetyl-CoA synthetase: CCO03_12400, CCO03_15840.
  (2R)-3-Sulfolactate => 3-Sulfopyruvate. (2R)-3-Sulfolactate + NAD+ <=> 3-Sulfopyruvate + NADH + H+ (R07136, EC 1.1.1.37). Catalysed by malate dehydrogenase: CCO03_12935.
  D-Fructose 1,6-bisphosphate => D-Fructose 6-phosphate. D-Fructose 1,6-bisphosphate + H2O <=> D-Fructose 6-phosphate + Orthophosphate (R00762, EC 3.1.3.11). Catalysed by fructose-1,6-bisphosphatase I: CCO03_14940.
  L-Serine => 5,10-Methylenetetrahydromethanopterin. L-Serine + 5,6,7,8-Tetrahydromethanopterin <=> 5,10-Methylenetetrahydromethanopterin + Glycine + H2O (R09099, EC 2.1.2.1). Catalysed by glycine hydroxymethyltransferase: glyA.
  2-Phospho-D-glycerate <=> 3-Phospho-D-glycerate (R01518, EC 5.4.2.11). Catalysed by 2,3-bisphosphoglycerate-dependent phosphoglycerate mutase: gpmA (CCO03_15370); 2,3-bisphosphoglycerate-dependent phosphoglycerate mutase: CCO03_16135.
  Pyruvate => Phosphoenolpyruvate. ATP + Pyruvate + H2O <=> AMP + Phosphoenolpyruvate + Orthophosphate (R00199, EC 2.7.9.2). Catalysed by pyruvate, water dikinase: CCO03_09410.
  S-(Hydroxymethyl)glutathione => S-Formylglutathione. S-(Hydroxymethyl)glutathione + NAD+ <=> S-Formylglutathione + NADH + H+ (R06983, EC 1.1.1.284). Catalysed by S-(hydroxymethyl)glutathione dehydrogenase / alcohol dehydrogenase: CCO03_01400, CCO03_05850, CCO03_14280.
  S-Formylglutathione => Formate. S-Formylglutathione + H2O <=> Formate + Glutathione (R00527, EC 3.1.2.12). Catalysed by S-formylglutathione hydrolase: CCO03_04050.

Compounds on the reference map, across all species
CO2; Pyruvate; Acetyl-CoA; Acetate; Oxaloacetate; Glycine; Glyoxylate; Formate; L-Serine; Formaldehyde; Phosphoenolpyruvate; L-Tyrosine; D-Fructose 6-phosphate; Tetrahydrofolate; Glycerone phosphate; D-Glyceraldehyde 3-phosphate; Methanol; 5,10-Methylenetetrahydrofolate; (S)-Malate; Hydroxypyruvate; Glycerone; 3-Phospho-D-glycerate; D-Ribulose 5-phosphate; Methylamine; Acetyl phosphate; D-Xylulose 5-phosphate; CO; D-Glycerate; 2-Oxoadipate; D-Fructose 1,6-bisphosphate; Tyramine; Dimethylamine; Trimethylamine; Sulfoacetaldehyde; 2-Phospho-D-glycerate; Methanofuran; Coenzyme F420; Formylmethanofuran; O-Phospho-L-serine; S-Formylglutathione; N-Methyl-L-glutamate; Reduced coenzyme F420; Trimethylamine N-oxide; 5,6,7,8-Tetrahydromethanopterin; 5-Formyl-5,6,7,8-tetrahydromethanopterin; Methane; 3-Phosphonooxypyruvate; Coenzyme M; 2-(Methylthio)ethanesulfonate; 5,10-Methenyltetrahydromethanopterin; L-Malyl-CoA; 5,10-Methylenetetrahydromethanopterin; 5-Methyl-5,6,7,8-tetrahydromethanopterin; Coenzyme B; 5-Amino-6-(1-D-ribitylamino)uracil; Coenzyme M 7-mercaptoheptanoylthreonine-phosphate heterodisulfide; 3-Sulfopyruvate; D-arabino-Hex-3-ulose 6-phosphate; (2R)-O-Phospho-3-sulfolactate; (2R)-3-Sulfolactate; S-(Hydroxymethyl)glutathione; (R)-(Homo)2-citrate; 2-Oxopimelate; 2-Oxosuberate; 7-Oxoheptanoic acid; 7-Mercaptoheptanoic acid; 7-Mercaptoheptanoylthreonine; (-)-threo-Iso(homo)2-citrate; (R)-(Homo)3-citrate; (-)-threo-Iso(homo)3-citrate; 5-Methyl-H4SPT; Tetrahydrosarcinapterin; Coenzyme F420-3; Coenzyme F420-1; Coenzyme F420-0; 7,8-Didemethyl-8-hydroxy-5-deazariboflavin; (2S)-Lactyl-2-diphospho-5'-guanosine; (2S)-2-Phospholactate; cis-(Homo)2-aconitate; cis-(Homo)3-aconitate; gamma-Glutamyltyramine; (5-Formylfuran-3-yl)methyl phosphate; [5-(Aminomethyl)furan-3-yl]methyl phosphate; [5-(Aminomethyl)furan-3-yl]methyl diphosphate; (4-{4-[2-(gamma-L-Glutamylamino)ethyl]phenoxymethyl}furan-2-yl)methanamine; 5-Amino-5-(4-hydroxybenzyl)-6-(D-ribitylimino)-5,6-dihydrouracil; Dehydro coenzyme F420-0; Enolpyruvoyl-2-diphospho-5'-guanosine

Modules complete in this genome
  Serine biosynthesis, glycerate-3P => serine (M00020)

Related pathways
  Glycolysis / Gluconeogenesis; Pentose phosphate pathway; Glycine, serine and threonine metabolism; Lysine biosynthesis; Glyoxylate and dicarboxylate metabolism; Other carbon fixation pathways; Riboflavin metabolism; Folate biosynthesis; Nitrogen metabolism; Sulfur metabolism
